# Araip.KK7TK targets (part 1 of 3)

Organism: Arachis ipaensis
Source: PlantRegMap
Method: promoter scan with the factor's binding motif, no further support

Genes with the motif in their promoter (6224):
Araip.N3G6M, Araip.W3PJ9, Araip.16GYW, Araip.UA25L, Araip.F6TPT, Araip.ZLQ4Z, Araip.5TN38, Araip.K8M2V, Araip.4TV4V, Araip.PG6NQ, Araip.ITN4D, Araip.W6DN5, Araip.G06Y7, Araip.0279H, Araip.PWF67, Araip.UBF68, Araip.VVF66, Araip.F5JIT, Araip.EK37H, Araip.A136V, Araip.7A0S5, Araip.WW2W4, Araip.RM7C3, Araip.Z3RDC, Araip.9X0EY,
Araip.5K6YB, Araip.XY6DA, Araip.99XID, Araip.5R41R, Araip.N8DDP, Araip.8BD1C, Araip.6Q4TC, Araip.RYN1Z, Araip.LE5CL, Araip.4AX1W, Araip.KK7VF, Araip.R2UXK, Araip.SBA9Y, Araip.YBY9J, Araip.X83S3, Araip.KG67D, Araip.NH8ZA, Araip.ADW87, Araip.25FAI, Araip.K1FJE, Araip.YF2QF, Araip.K2SFH, Araip.LY7NT, Araip.RQ3D1, Araip.B25XR,
Araip.0P8HA, Araip.TFB0E, Araip.674KL, Araip.2G45E, Araip.PJ399, Araip.2B53H, Araip.JLS9J, Araip.P2MP0, Araip.SG9E5, Araip.UJ4AR, Araip.19T2H, Araip.18DX7, Araip.BJK02, Araip.CP9VM, Araip.T6UB6, Araip.47TK7, Araip.5K3MR, Araip.E9VBH, Araip.8Z0XR, Araip.ZC6BA, Araip.UC4VL, Araip.S1NUT, Araip.A05V1, Araip.PPB7K, Araip.4JT0Z,
Araip.UPG6G, Araip.4G3H9, Araip.P20NI, Araip.H3Y6P, Araip.R5RAG, Araip.MC1RS, Araip.BV2NP, Araip.DSI6F, Araip.CNE8K, Araip.AT3TF, Araip.PU762, Araip.0L9WY, Araip.82B50, Araip.HL9RM, Araip.XSI4W, Araip.RE0NJ, Araip.YX11Q, Araip.AK5QF, Araip.EBV1Y, Araip.MJ8JV, Araip.JG8AN, Araip.GD2Y5, Araip.X5YTK, Araip.LD00S, Araip.XDM00,
Araip.2E143, Araip.L1C3P, Araip.RTT76, Araip.X70XP, Araip.S7ZKF, Araip.K76YL, Araip.80R5B, Araip.7RE85, Araip.DH05A, Araip.ZR190, Araip.K77RU, Araip.U58DA, Araip.I9EXH, Araip.VNV0X, Araip.HY224, Araip.Z6SP1, Araip.A2H0N, Araip.PL0VA, Araip.63JS7, Araip.MKK8M, Araip.Q36FM, Araip.VFR1K, Araip.J4V2H, Araip.LV2K7, Araip.FGK8H,
Araip.FW4IJ, Araip.SY40D, Araip.X66EN, Araip.E2MIX, Araip.HU753, Araip.SB8SB, Araip.UT77N, Araip.IU0QF, Araip.NYJ4Q, Araip.D9SLZ, Araip.NN2YD, Araip.HWJ4T, Araip.5XR69, Araip.F1L08, Araip.X8TW3, Araip.WID3K, Araip.LY1EK, Araip.YJP6R, Araip.68NZM, Araip.13AQD, Araip.6M3X4, Araip.XR4EF, Araip.UYL8S, Araip.TB3VB, Araip.F0UD5,
Araip.47IVI, Araip.I4KCL, Araip.6983Z, Araip.JR6RT, Araip.V0Q01, Araip.F6IA3, Araip.VF6UI, Araip.0DA6J, Araip.00JXM, Araip.256VQ, Araip.73VIR, Araip.X6QP4, Araip.K9VA5, Araip.FP2K2, Araip.RH0J3, Araip.MG2XP, Araip.HRH30, Araip.TCW30, Araip.IT9JQ, Araip.56KW8, Araip.A85FN, Araip.GTL2H, Araip.D2BGZ, Araip.75MZ6, Araip.G523S,
Araip.L7ZFQ, Araip.0Y08C, Araip.LUF64, Araip.SH7CH, Araip.86YQJ, Araip.K54JX, Araip.T907T, Araip.SD5P6, Araip.IBY8N, Araip.9BY88, Araip.TE2PJ, Araip.NDF0U, Araip.H26D5, Araip.NY165, Araip.RDQ71, Araip.AXK3N, Araip.RBA5R, Araip.0F9BG, Araip.31Q5V, Araip.U473Y, Araip.YI32S, Araip.AHJ9J, Araip.S04V5, Araip.LE9PC, Araip.5U1FU,
Araip.3V1UN, Araip.HA8FS, Araip.JCW5H, Araip.B99VL, Araip.N8J8H, Araip.ANF1Q, Araip.I3LVN, Araip.N253Z, Araip.TE8Q1, Araip.NT8KP, Araip.21F8G, Araip.LAM7P, Araip.A108F, Araip.VK84T, Araip.B5XHT, Araip.20HUP, Araip.MIL8Q, Araip.GZC6J, Araip.V8XV6, Araip.FVY7Y, Araip.5BG2T, Araip.KX93R, Araip.U0W6U, Araip.ES5MU, Araip.2R52D,
Araip.ISL4U, Araip.9NM67, Araip.G2VTY, Araip.SR92D, Araip.D3HL4, Araip.JKM82, Araip.C74CH, Araip.G81RR, Araip.RM2KP, Araip.225U5, Araip.MY3L6, Araip.EA18D, Araip.HDT92, Araip.B85X3, Araip.T2U1L, Araip.AB6K1, Araip.7U998, Araip.B0ISR, Araip.V4UV1, Araip.DP0N5, Araip.EN3XZ, Araip.N4R7Y, Araip.KFN6P, Araip.E4HN1, Araip.46U04,
Araip.II6PL, Araip.X0A7H, Araip.DV8IK, Araip.XS0WA, Araip.31LBD, Araip.VW74U, Araip.XU8KD, Araip.CF2W6, Araip.NYM6Q, Araip.GMD2H, Araip.N0X6J, Araip.D09NF, Araip.YWT15, Araip.JZK62, Araip.KKW73, Araip.XUC1B, Araip.5605H, Araip.8Z4X6, Araip.QTI1N, Araip.55BR3, Araip.9V28V, Araip.SZ9NZ, Araip.9K0V2, Araip.K0PT4, Araip.L1N3A,
Araip.A9VQI, Araip.I5AXB, Araip.1VN1Z, Araip.TV6SE, Araip.51T0U, Araip.UBL5P, Araip.E6JWW, Araip.KD23G, Araip.LXV0U, Araip.KJ2PU, Araip.EKV5P, Araip.N4SBU, Araip.IA5V1, Araip.55H22, Araip.PU78I, Araip.QAB9D, Araip.WQK42, Araip.X8MMD, Araip.CJ51X, Araip.5LB7H, Araip.C0ZFN, Araip.3M7BY, Araip.A5ANI, Araip.KL306, Araip.RQ6P2,
Araip.MFD2S, Araip.HNM8R, Araip.91WJ2, Araip.M3EG0, Araip.RPU1L, Araip.IVP6L, Araip.S09YC, Araip.MGZ89, Araip.IZ1DL, Araip.220WG, Araip.W4VCQ, Araip.CV0WG, Araip.V3I23, Araip.523XS, Araip.0P3QP, Araip.KX771, Araip.UB9AI, Araip.MP5X1, Araip.JD4SK, Araip.P3SXN, Araip.L46A5, Araip.5C24Z, Araip.7ML5P, Araip.B6CZM, Araip.UAD9A,
Araip.95A8A, Araip.XQ9YQ, Araip.K6UL1, Araip.2D1WZ, Araip.B4PWA, Araip.JB4MA, Araip.WXN4V, Araip.V4E0F, Araip.9M3FZ, Araip.0U1DI, Araip.5FB8R, Araip.NT3MQ, Araip.79Z9K, Araip.A8YH6, Araip.YQ2D2, Araip.IA7FD, Araip.11GU1, Araip.TK6L4, Araip.49NYC, Araip.Q8YJZ, Araip.H48EG, Araip.MZ01X, Araip.G6KJ2, Araip.L3LJP, Araip.8VN1R,
Araip.ATE50, Araip.EAB4Y, Araip.L12RT, Araip.P89J0, Araip.C9YWV, Araip.BBV0C, Araip.DHX2R, Araip.U7E6I, Araip.FHB4T, Araip.L6KBP, Araip.IP8SP, Araip.0X7AR, Araip.PV4IE, Araip.AY7UQ, Araip.D0907, Araip.45GIV, Araip.IZH0X, Araip.19TXN, Araip.T2UX1, Araip.V0D3K, Araip.7AH8J, Araip.VB5GM, Araip.ISG9Z, Araip.0KF0L, Araip.IDH2T,
Araip.MJE46, Araip.N65ZU, Araip.C4716, Araip.X1P4Z, Araip.F5WNS, Araip.YNV3J, Araip.VK8Q1, Araip.46U9C, Araip.658SS, Araip.Q9U6D, Araip.VKC0B, Araip.GC0FX, Araip.6NM4G, Araip.3867I, Araip.RME2N, Araip.XV64Q, Araip.EN7EZ, Araip.1R17Z, Araip.G69VR, Araip.M1J6C, Araip.46QVW, Araip.QY9XJ, Araip.KPB1S, Araip.H0PL5, Araip.22E3Q,
Araip.6D7RY, Araip.F0F72, Araip.J4HI2, Araip.T1I8I, Araip.5PQ0T, Araip.H2UIN, Araip.QR2N6, Araip.VXC67, Araip.E1KY4, Araip.WKQ5G, Araip.F4WAA, Araip.GA2HJ, Araip.P3PM2, Araip.Y6P2P, Araip.SAW52, Araip.PLA9S, Araip.VVJ9F, Araip.0P2W0, Araip.VKX3X, Araip.VN7T4, Araip.PE4S7, Araip.47HYK, Araip.9TT6U, Araip.P7C7F, Araip.774UX,
Araip.01BXJ, Araip.E70JA, Araip.02QR1, Araip.E1DFT, Araip.U2HVB, Araip.7I0KV, Araip.WGC44, Araip.Q5DB1, Araip.63I5V, Araip.8A1M5, Araip.541SF, Araip.FS41U, Araip.TX9CP, Araip.H9EU5, Araip.AW9H3, Araip.IG4I1, Araip.2AN1Y, Araip.X2AYN, Araip.T8S1F, Araip.U2A53, Araip.04KZI, Araip.EQ9JZ, Araip.BKS2J, Araip.XT7UB, Araip.JQ179,
Araip.ZTF4L, Araip.6B9LC, Araip.DM5GK, Araip.BI95U, Araip.9A02E, Araip.VDJ9Q, Araip.NY3ZR, Araip.S1F84, Araip.2R1JW, Araip.M0X1B, Araip.TGH67, Araip.J80SY, Araip.SHS5B, Araip.RL7X7, Araip.US23B, Araip.ZPK2M, Araip.85HBZ, Araip.IW8KV, Araip.UR8PC, Araip.LJ0YJ, Araip.6MG4Z, Araip.H8Y66, Araip.Q9TV7, Araip.UL9LC, Araip.NXX5Y,
Araip.E6S85, Araip.E7I46, Araip.Z3ZCV, Araip.MCH9G, Araip.V2RJA, Araip.ZG5HT, Araip.1V6J8, Araip.R6GDN, Araip.XN9VC, Araip.S5CA7, Araip.8IL7Y, Araip.LK4NN, Araip.FJ1BH, Araip.5Z160, Araip.L1ZWE, Araip.F58ZW, Araip.YR10J, Araip.74VLD, Araip.YK4N9, Araip.9DU11, Araip.AL8RR, Araip.6SW2U, Araip.FY676, Araip.ZS6W1, Araip.T1APB,
Araip.XK6YL, Araip.VM97J, Araip.J7RL9, Araip.23LH0, Araip.7DP4Q, Araip.Z34JG, Araip.79EZK, Araip.30ZUG, Araip.2JM6B, Araip.P4WRT, Araip.A2UVU, Araip.TH24V, Araip.78Y9G, Araip.0P7NU, Araip.N1TUI, Araip.J4RXP, Araip.U2VRF, Araip.572XZ, Araip.77DVZ, Araip.VR4NX, Araip.3UC9S, Araip.I71AR, Araip.DZ3W8, Araip.Q2E53, Araip.B2REP,
Araip.ID9SB, Araip.HXR08, Araip.71JLM, Araip.MQ4Q8, Araip.SD9JV, Araip.A4RFV, Araip.2K2FX, Araip.RCC8J, Araip.J87TP, Araip.Z2J38, Araip.VZ6R4, Araip.KVR5X, Araip.56YWY, Araip.2L6E3, Araip.BYV00, Araip.DWN1B, Araip.DV814, Araip.6UA51, Araip.0L3P7, Araip.T6E4X, Araip.R6DCQ, Araip.12GUL, Araip.12TI6, Araip.0Z82K, Araip.XSZ36,
Araip.FI6NM, Araip.HHF9U, Araip.YK96B, Araip.ZLD63, Araip.A79TC, Araip.P6FJH, Araip.L7EJI, Araip.I4GQV, Araip.RAD53, Araip.IUR9I, Araip.5PB4V, Araip.A5MIH, Araip.WP9FA, Araip.FCR1J, Araip.XX28B, Araip.B0DLA, Araip.TF6DK, Araip.7VA2Q, Araip.QE1MX, Araip.421Q7, Araip.WHP8I, Araip.LS3Z2, Araip.3P5TL, Araip.1G7F2, Araip.SL6TR,
Araip.B6GGY, Araip.MWX33, Araip.DK1YP, Araip.RJ6GF, Araip.721GK, Araip.9VZ2X, Araip.FKW4L, Araip.C3MY9, Araip.H4UJI, Araip.QH6UD, Araip.XTY44, Araip.MGE8C, Araip.RD2PA, Araip.C36K1, Araip.I5EYD, Araip.EHI93, Araip.LLN2U, Araip.X9SLF, Araip.N8BN3, Araip.EW9X3, Araip.N1KVL, Araip.KVZ2F, Araip.NWX5I, Araip.U3WWR, Araip.5C3EJ,
Araip.XSE9C, Araip.LD7VD, Araip.GV51N, Araip.72TSZ, Araip.X10KQ, Araip.VXX40, Araip.SK1X8, Araip.C5RH9, Araip.UV9X7, Araip.36TDQ, Araip.NE5EV, Araip.S9NHG, Araip.KU884, Araip.W6DN0, Araip.2L6KD, Araip.SX347, Araip.4N3YC, Araip.2FZ0F, Araip.2Q4DM, Araip.EY6KD, Araip.WC34V, Araip.H70JX, Araip.G19AB, Araip.S5IN3, Araip.7MJ2M,
Araip.8CC6W, Araip.791QQ, Araip.M9ZRH, Araip.TA9E2, Araip.FP1DA, Araip.N9N0A, Araip.15A3P, Araip.P4KQP, Araip.YIG64, Araip.MH7E2, Araip.31QGF, Araip.VPV02, Araip.72QU0, Araip.Z6G9I, Araip.U0I9X, Araip.SM4VG, Araip.BR6CQ, Araip.2W5X5, Araip.ZI89S, Araip.83KD8, Araip.DT8XF, Araip.KBI39, Araip.U7QSZ, Araip.4R8ZS, Araip.H5ZC5,
Araip.2DS4B, Araip.Y1BF2, Araip.JG9W3, Araip.Y0ZFX, Araip.NI92H, Araip.U3Y9R, Araip.D4SGT, Araip.EH80H, Araip.PJ8VB, Araip.JK5ZE, Araip.X8VS9, Araip.FKF67, Araip.I8FLU, Araip.WB197, Araip.4GT1S, Araip.J5XK0, Araip.U3RYA, Araip.JE2T8, Araip.982E5, Araip.Z427Z, Araip.P0LZ1, Araip.66YDI, Araip.T4YPX, Araip.P9BJY, Araip.IYZ3X,
Araip.FW6V3, Araip.1U2ID, Araip.5ZD7S, Araip.882QD, Araip.FGF62, Araip.V70V3, Araip.D3UWQ, Araip.48NMT, Araip.SPH8C, Araip.VJP4M, Araip.XB9QI, Araip.7Z2H8, Araip.TC95B, Araip.CRK1V, Araip.IHW4T, Araip.PG7W4, Araip.ZQ8KD, Araip.GFA2F, Araip.IJN9D, Araip.DT5CE, Araip.25GXQ, Araip.EF3DD, Araip.JFS3P, Araip.PW5R8, Araip.C66NM,
Araip.YEJ2L, Araip.9DY03, Araip.GU8AC, Araip.321LX, Araip.Z5G6Y, Araip.5V8J3, Araip.CP0XF, Araip.JXK8Q, Araip.XV528, Araip.7QC0C, Araip.N92ZX, Araip.NN0C8, Araip.6UE4Z, Araip.TK84U, Araip.XVI7X, Araip.53GZ7, Araip.BU5VM, Araip.0XT2W, Araip.4G5MQ, Araip.77WYN, Araip.TWV7F, Araip.D72JW, Araip.QK5K5, Araip.PK7TM, Araip.WZ31P,
Araip.U8MRA, Araip.58UVE, Araip.SAW4M, Araip.ZW85N, Araip.PUL3B, Araip.BU4Y3, Araip.B2PYF, Araip.R2BZI, Araip.A76HS, Araip.HEW13, Araip.N2IYE, Araip.QR58A, Araip.9X9AL, Araip.96418, Araip.T3V87, Araip.G8XIB, Araip.Z8IAR, Araip.AA5NQ, Araip.6M4IV, Araip.SP3D3, Araip.CDX9M, Araip.1T00H, Araip.UM6QW, Araip.1L6DC, Araip.T26CF,
Araip.CIP4K, Araip.H5K5M, Araip.DR6QY, Araip.23MRX, Araip.U86MN, Araip.JGI93, Araip.4J7S7, Araip.RPQ9U, Araip.E4AII, Araip.0UT96, Araip.781N3, Araip.J8TP1, Araip.J4B7N, Araip.P959S, Araip.20YCV, Araip.Z3AEH, Araip.79MQ6, Araip.MBK7R, Araip.36PI6, Araip.43UMC, Araip.P5QZT, Araip.T8VVL, Araip.1S9ZE, Araip.XEM8X, Araip.E87WN,
Araip.9CF17, Araip.BQ8ZI, Araip.R5GIS, Araip.0YB7K, Araip.G5X76, Araip.IR1I9, Araip.FG09W, Araip.DD9NA, Araip.Y6IHQ, Araip.WYM3Y, Araip.D5RW1, Araip.EQA46, Araip.XG6G1, Araip.K266S, Araip.X50KN, Araip.E0GHH, Araip.0US7S, Araip.LQ56Y, Araip.HC9MI, Araip.JC7Y8, Araip.1N7IP, Araip.RZ4YD, Araip.YG8BB, Araip.TN0VE, Araip.8B8PN,
Araip.TG6SS, Araip.1U3XT, Araip.H5C9H, Araip.6X4GW, Araip.IN9TE, Araip.3F4LC, Araip.X8HV9, Araip.88TVT, Araip.F1Z67, Araip.PT3HW, Araip.JZ997, Araip.A4AYJ, Araip.C58L0, Araip.Y1GBS, Araip.28FH4, Araip.4FT86, Araip.L8DL3, Araip.74TNL, Araip.BTV23, Araip.GJ7LV, Araip.IJ5LF, Araip.I0QD1, Araip.96LSA, Araip.3L57J, Araip.2NY0M,
Araip.PN75Z, Araip.YH80N, Araip.KXA47, Araip.401L9, Araip.EB9H7, Araip.GP1U0, Araip.MC3CM, Araip.19PR5, Araip.I1KE0, Araip.AYS91, Araip.KYJ1N, Araip.JN4EG, Araip.N0Y4L, Araip.N2800, Araip.K54KT, Araip.GLN5F, Araip.6M6N8, Araip.R4XYF, Araip.8M9YT, Araip.UDC3Q, Araip.2E7NL, Araip.T5XL3, Araip.QJ6DW, Araip.SJM7K, Araip.6A689,
Araip.C36LC, Araip.R6G70, Araip.LQ06Q, Araip.UAV2U, Araip.EY888, Araip.JNW7G, Araip.SXN7B, Araip.XF81D, Araip.Y73CN, Araip.8508H, Araip.V9NIV, Araip.X37CH, Araip.72Z7N, Araip.FXX59, Araip.W5JAG, Araip.KF033, Araip.9Z2FL, Araip.A63ZQ, Araip.H1NU3, Araip.5HA3E, Araip.JS37Z, Araip.J9L15, Araip.KK6EC, Araip.E0VCC, Araip.H84E0,
Araip.I9TR1, Araip.9ML2X, Araip.U8CGF, Araip.4G53A, Araip.EQ13R, Araip.5MF8X, Araip.41CUC, Araip.A4R5T, Araip.RGT87, Araip.0U053, Araip.N8RKW, Araip.U78ME, Araip.MAA8B, Araip.VM8FV, Araip.9BH0T, Araip.3MW2J, Araip.B3L5C, Araip.Y1DMJ, Araip.LX0AL, Araip.0P7C7, Araip.RBW8D, Araip.MBN5D, Araip.XI1X3, Araip.558WK, Araip.MR96V,
Araip.TP6PS, Araip.JDY2N, Araip.034K0, Araip.J0GG6, Araip.GC2H9, Araip.7H6AZ, Araip.Y5RDD, Araip.HQU0B, Araip.07W64, Araip.KV8TN, Araip.V7UVC, Araip.W8ZW4, Araip.I6524, Araip.X7A0B, Araip.I17NZ, Araip.ST7YC, Araip.R1GHV, Araip.KA7I0, Araip.N4JVB, Araip.UNE6U, Araip.XK3WT, Araip.ILM4H, Araip.G3PD3, Araip.HQZ6Y, Araip.A5J2J,
Araip.2EF8E, Araip.87KUD, Araip.69VRX, Araip.DI7AJ, Araip.2TC75, Araip.JR3SU, Araip.4KB77, Araip.UG5I7, Araip.L9HT2, Araip.F0EJ7, Araip.XKC6B, Araip.QMA2B, Araip.GI6B7, Araip.MFJ49, Araip.9K298, Araip.LV54N, Araip.BLM48, Araip.RQV81, Araip.H1ZPF, Araip.KEP6V, Araip.RY0C3, Araip.GT9V5, Araip.LVZ22, Araip.LA8JN, Araip.CAS5B,
Araip.Z9DD3, Araip.I5MUZ, Araip.KVV1P, Araip.K0ZJI, Araip.4Y2LM, Araip.LCL9M, Araip.8K6RH, Araip.LAZ31, Araip.IK9K9, Araip.R51CV, Araip.6XF23, Araip.XVL9X, Araip.5E09T, Araip.NB7HU, Araip.N9B34, Araip.HN3IR, Araip.7B8P4, Araip.4JZ1Y, Araip.P41GP, Araip.32MBN, Araip.6R1JE, Araip.RW8G5, Araip.2R8F4, Araip.PVF3Y, Araip.QX834,
Araip.1M4GL, Araip.VT49U, Araip.H4V9E, Araip.ZKI33, Araip.X4XUI, Araip.167MA, Araip.W53I8, Araip.TEG6F, Araip.I8RPA, Araip.FZT59, Araip.VFT2D, Araip.4KZ9R, Araip.A17F6, Araip.A522U, Araip.9019J, Araip.636I7, Araip.2XQ9A, Araip.QB13B, Araip.L4GEP, Araip.9HP8I, Araip.B9TWE, Araip.LYI86, Araip.VX255, Araip.P276U, Araip.AKQ9S,
Araip.N2MW3, Araip.8Y9ZC, Araip.6E4VC, Araip.2M651, Araip.0DJ5J, Araip.7JJ4S, Araip.Z4PZR, Araip.0AG3E, Araip.U125N, Araip.Q3TVW, Araip.L91K6, Araip.IA5QC, Araip.TG91L, Araip.5Q2N5, Araip.L6TBA, Araip.2M9UG, Araip.M64TN, Araip.VHM4J, Araip.Z2ASR, Araip.U442X, Araip.TL612, Araip.0Y7IG, Araip.QRE1W, Araip.HG5SB, Araip.WK2XK,
Araip.36SP7, Araip.HKY3P, Araip.IJN8L, Araip.K68XK, Araip.70T8A, Araip.YU12Z, Araip.YCY7E, Araip.R5VF3, Araip.X9SW8, Araip.5RN3L, Araip.S405H, Araip.YKB0P, Araip.NYC0D, Araip.Z3CXG, Araip.BKC0D, Araip.XD6TC, Araip.10EBD, Araip.MAL00, Araip.KA8RP, Araip.EDH29, Araip.F9D3A, Araip.SI63P, Araip.93JWP, Araip.TCP12, Araip.DU060,
Araip.L9VPS, Araip.7T2XU, Araip.76UMP, Araip.XIS5I, Araip.4M6FA, Araip.R2XFF, Araip.KWB60, Araip.KS8D8, Araip.28HGC, Araip.Y9UWZ, Araip.49BHY, Araip.9ZC59, Araip.QSW9C, Araip.96MVP, Araip.ITF7X, Araip.BI5XQ, Araip.AI6ER, Araip.BV3IB, Araip.85IIK, Araip.TQJ7V, Araip.9C66I, Araip.Q0183, Araip.K8VA4, Araip.N2RI1, Araip.575TX,
Araip.FF95Q, Araip.S7H0U, Araip.ZF8FB, Araip.B0B98, Araip.16ZD0, Araip.FUG1X, Araip.Y0XXQ, Araip.59CCI, Araip.TTW3S, Araip.5TZ98, Araip.LYX6B, Araip.G7L08, Araip.WMP7D, Araip.2C30X, Araip.ETG2L, Araip.BVT38, Araip.R0CLD, Araip.XFD5U, Araip.FE56J, Araip.13HHI, Araip.HB4AE, Araip.IWB76, Araip.FI3VK, Araip.NXJ5N, Araip.L3A4T,
Araip.X4QTV, Araip.J3Y4W, Araip.R6RNX, Araip.5RZ4G, Araip.TLY7C, Araip.PG39S, Araip.9Z9MC, Araip.V9W8M, Araip.L9GIV, Araip.4L98G, Araip.966V4, Araip.ZM5V6, Araip.4UA5Y, Araip.76AK6, Araip.KL33S, Araip.IS8T3, Araip.N9YTZ, Araip.PQ1FS, Araip.VWG1D, Araip.Y7LP9, Araip.A10I8, Araip.LZP77, Araip.L7QD8, Araip.333QY, Araip.U6HL7,
Araip.ZSM85, Araip.4LM6C, Araip.0B3LW, Araip.VWQ90, Araip.N2RZD, Araip.V8Q3Z, Araip.0BK05, Araip.G09U0, Araip.80V92, Araip.7D99U, Araip.S11I6, Araip.GF4KA, Araip.8X92L, Araip.QK1BG, Araip.62IDN, Araip.20WLX, Araip.C9LX5, Araip.AJZ7U, Araip.QP3B7, Araip.P2E0F, Araip.6L5YH, Araip.Z3YEK, Araip.U0MS2, Araip.25B03, Araip.LDX34,
Araip.9DN84, Araip.XR2D0, Araip.A24ZP, Araip.8Q0KP, Araip.0S8MN, Araip.XBT21, Araip.64IP1, Araip.EZS2B, Araip.TG88C, Araip.XWP9M, Araip.J5V2B, Araip.GH7ZH, Araip.6B6FE, Araip.IT4EA, Araip.VAQ9Z, Araip.DGZ3S, Araip.QXI8C, Araip.SWJ2V, Araip.GYV1E, Araip.1B3FA, Araip.0IL8D, Araip.MJE67, Araip.FRN81, Araip.ZQG8F, Araip.YPA63,
Araip.S8IHV, Araip.F2FA8, Araip.Q2LZS, Araip.7EV22, Araip.FGY3Y, Araip.W08BU, Araip.RWJ5V, Araip.MGE63, Araip.9EQ48, Araip.NI3BX, Araip.94II3, Araip.TQ2RZ, Araip.N09DG, Araip.1MH74, Araip.264VL, Araip.R3S6C, Araip.C5TMY, Araip.IY722, Araip.WCD75, Araip.RKI03, Araip.L9Z7W, Araip.XM71J, Araip.M6X0I, Araip.2ZD7B, Araip.96WUD,
Araip.N2TWA, Araip.2Q3AI, Araip.6BJ8Z, Araip.B31AP, Araip.Z6F82, Araip.S4TMD, Araip.P8RUH, Araip.035WT, Araip.CE0DR, Araip.YF64E, Araip.Z30YB, Araip.LMH28, Araip.R86Y3, Araip.RRZ28, Araip.UAX0Q, Araip.JB2JG, Araip.6TS93, Araip.8X2JQ, Araip.F25RI, Araip.70LY3, Araip.5G1B1, Araip.UL14Y, Araip.83DYJ, Araip.IU0JV, Araip.S4AAY,
Araip.5C1IS, Araip.AQG0N, Araip.7T6EN, Araip.1U5CY, Araip.45H7S, Araip.H9F54, Araip.SSF7J, Araip.E4Y09, Araip.87MIE, Araip.U49S5, Araip.CP47S, Araip.2H64G, Araip.55I7D, Araip.YJI31, Araip.WB46L, Araip.32TI1, Araip.XZ72K, Araip.2G5DA, Araip.I6BSE, Araip.V13G3, Araip.BD3RX, Araip.RF2IV, Araip.X19M4, Araip.6GA0P, Araip.9F52R,
Araip.RV2PL, Araip.I4YCM, Araip.94ZN6, Araip.ER7MZ, Araip.K9KUX, Araip.DC7FR, Araip.Q1BEW, Araip.XF159, Araip.MGF6M, Araip.64GAL, Araip.H8Z88, Araip.TR8WR, Araip.Y2N10, Araip.TLJ74, Araip.F5TH8, Araip.5U6HH, Araip.KS1GL, Araip.92VXE, Araip.L3H88, Araip.S95J4, Araip.BRH0G, Araip.DI7GJ, Araip.AU1XF, Araip.8LE7X, Araip.Z7JRC,
Araip.M6SSE, Araip.CV94V, Araip.D8C4N, Araip.P38YN, Araip.Z3V7M, Araip.N3U2H, Araip.N237L, Araip.2HK29, Araip.R2KG3, Araip.Q5ZDX, Araip.L0WI1, Araip.QC44U, Araip.GTX28, Araip.ZP9BD, Araip.19GBB, Araip.ZKS18, Araip.QC5K1, Araip.DU0K6, Araip.TA2HQ, Araip.VAV3K, Araip.D4H7P, Araip.PU3AY, Araip.60R67, Araip.W29IV, Araip.B6USA,
Araip.Q0RIX, Araip.RA0W7, Araip.V1C8T, Araip.Q34LR, Araip.1Y87C, Araip.ALF6C, Araip.87KKE, Araip.JQE7B, Araip.ZES1T, Araip.A49CU, Araip.99EKN, Araip.LJA89, Araip.27LUR, Araip.DZT39, Araip.K6NLX, Araip.9V3ZQ, Araip.ME1VE, Araip.6P9JS, Araip.TW6NE, Araip.LM0M5, Araip.P5P0L, Araip.24WNV, Araip.3L67X, Araip.UAJ2D, Araip.U6D2Q,
Araip.EAS3P, Araip.BH9LK, Araip.GL1EB, Araip.RLP88, Araip.0MH49, Araip.A6VYR, Araip.891PE, Araip.3Z13H, Araip.YHB92, Araip.GD6JI, Araip.JE7Q1, Araip.Z4C4J, Araip.IJ69W, Araip.DH0V0, Araip.MGL3T, Araip.9YL2S, Araip.UZ1JB, Araip.ZQ7DT, Araip.B181H, Araip.Y012Q, Araip.N0DQ0, Araip.GQ4LI, Araip.XU8SC, Araip.FZ0HF, Araip.C1VA1,
Araip.7F1S1, Araip.FGD23, Araip.Z1KS6, Araip.57X9L, Araip.J8KA7, Araip.Y465W, Araip.FV5JP, Araip.DK7U4, Araip.UWF1Y, Araip.T8K38, Araip.E5TM5, Araip.32AS0, Araip.KTY55, Araip.1MT39, Araip.AX1YB, Araip.ZS2MV, Araip.EM63J, Araip.1P1YZ, Araip.8J9ZD, Araip.QY40B, Araip.0K3NF, Araip.16BZ6, Araip.X25NR, Araip.N0Z46, Araip.H0CEM,
Araip.C9ASY, Araip.QF1TG, Araip.M9LG8, Araip.V0GV4, Araip.X2VEU, Araip.EZ9B8, Araip.51Q21, Araip.TEY20, Araip.D3L4H, Araip.KZ32L, Araip.F4TSF, Araip.2LY4M, Araip.69J0K, Araip.FAS21, Araip.GJI86, Araip.EV9R4, Araip.S7SLR, Araip.UE0CZ, Araip.5ZI98, Araip.P3PV3, Araip.2J34S, Araip.B4AQG, Araip.9D6NP, Araip.WD0AG, Araip.PP5S8,
Araip.T2D4X, Araip.MV0VM, Araip.17GQF, Araip.09KRR, Araip.06PW6, Araip.V2YLR, Araip.RZ98L, Araip.RIG0T, Araip.95TK4, Araip.WW8Y7, Araip.36XSB, Araip.94SZB, Araip.Z5HGV, Araip.D44CN, Araip.KTL6D, Araip.CU8L0, Araip.RW4VT, Araip.Z61A6, Araip.1L67X, Araip.FU1NP, Araip.ZB86A, Araip.NKQ82, Araip.M34EB, Araip.G9AT5, Araip.E55CH,
Araip.8276P, Araip.R1DVQ, Araip.7N79S, Araip.LQJ0X, Araip.FYN1T, Araip.Z8YJ9, Araip.2AL3W, Araip.SF01D, Araip.XR1MP, Araip.0W1F2, Araip.H3P5V, Araip.R2UGU, Araip.WT200, Araip.7C7H3, Araip.V2EY1, Araip.IEQ0L, Araip.912NR, Araip.HLK7Q, Araip.7RL7S, Araip.C6APD, Araip.JY9EE, Araip.AJ3LW, Araip.SB2SE, Araip.VMP5P, Araip.PK96U,
Araip.ZB3XA, Araip.9HJ5A, Araip.L0C6M, Araip.C35A2, Araip.58HHU, Araip.XX8PX, Araip.KBC8K, Araip.L9C7G, Araip.S8T2N, Araip.83H1C, Araip.SNH3H, Araip.V1XCB, Araip.14XRX, Araip.JM5TE, Araip.TZ5XP, Araip.9PP86, Araip.JBD8B, Araip.W8KP6, Araip.7RV9C, Araip.J8V1R, Araip.0TB3B, Araip.21GKX, Araip.CF8JT, Araip.TJ48Q, Araip.LMW0J,
Araip.6PA6C, Araip.NU3NI, Araip.U59JY, Araip.VF1RJ, Araip.ESB13, Araip.H0MMX, Araip.FER7C, Araip.0Q3XB, Araip.JT0N7, Araip.LJ1YI, Araip.I1474, Araip.FXL8U, Araip.V6D67, Araip.00YKD, Araip.2U64E, Araip.5VP72, Araip.YKJ2J, Araip.WVS7I, Araip.13WTY, Araip.XD91V, Araip.6YT08, Araip.73385, Araip.J6ZJ6, Araip.KTB5G, Araip.GL0XQ,
Araip.CC4A1, Araip.SY1ZQ, Araip.H27NU, Araip.M8LY4, Araip.HXX41, Araip.AY4U5, Araip.WVH6X, Araip.0Y3II, Araip.XFX9Y, Araip.0FR8N, Araip.A21TN, Araip.H444F, Araip.XY8ZY, Araip.64DZV, Araip.Z3978, Araip.9A6ZR, Araip.MA9QM, Araip.5X8UP, Araip.H3LYB, Araip.J2YQP, Araip.G1J68, Araip.217TR, Araip.807DK, Araip.ICE1V, Araip.Y8BCN,
Araip.8PX5J, Araip.SCW9B, Araip.WCN7X, Araip.H2PU7, Araip.Y5APX, Araip.P755X, Araip.6G1IH, Araip.BC51L, Araip.0A7CL, Araip.T6R33, Araip.FB5WA, Araip.T0HC2, Araip.D1WAK, Araip.T1WVL, Araip.X4GNJ, Araip.X3S5Z, Araip.KKJ19, Araip.YJ85H, Araip.PRZ9J, Araip.L8J5G, Araip.RV7I5, Araip.3T2GY, Araip.37MXT, Araip.GAV09, Araip.TJA70,
Araip.TQ73A, Araip.SD6FV, Araip.TIN74, Araip.4I30J, Araip.JXV3W, Araip.87I3V, Araip.TI2C9, Araip.3KE48, Araip.H2GQW, Araip.4R60D, Araip.J7PJ6, Araip.LDR2S, Araip.RFP97, Araip.20NUY, Araip.5J881, Araip.MIN7F, Araip.7AV6U, Araip.KQ6XY, Araip.F6KFZ, Araip.65B3R, Araip.2T9EV, Araip.Q9AXS, Araip.A2UWQ, Araip.74F08, Araip.5BU14,
Araip.PC6TH, Araip.UHJ6H, Araip.9P7KS, Araip.HA1N2, Araip.KS37X, Araip.S2IXN, Araip.ELH1D, Araip.TV1Q2, Araip.IWX72, Araip.Q94B9, Araip.B861E, Araip.NTS75, Araip.CKA6P, Araip.D1SX8, Araip.78Q2V, Araip.XN55W, Araip.BXY3B, Araip.18B0N, Araip.1D2TW, Araip.FTT75, Araip.UX8AJ, Araip.85A5N, Araip.N719Y, Araip.C7UY5, Araip.FG7C9,
Araip.WF4P7, Araip.T33HM, Araip.Y9WEE, Araip.6B0QP, Araip.YL5YV, Araip.165AU, Araip.EH4GX, Araip.ZAK9V, Araip.718Y6, Araip.9J3MN, Araip.V3U5X, Araip.LB1HQ, Araip.3EZ7B, Araip.MC99T, Araip.MH0EC, Araip.5K8JY, Araip.R1091, Araip.WQ86F, Araip.RM65A, Araip.QZL83, Araip.26NNH, Araip.JME6F, Araip.JW9DM, Araip.TVJ2C, Araip.H53XW,
Araip.1M2QW, Araip.8U122, Araip.D3NXV, Araip.FL27H, Araip.D926H, Araip.L7DKR, Araip.C7IY0, Araip.XE1AS, Araip.6L3RV, Araip.E82PA, Araip.7A36A, Araip.55PE5, Araip.P64B2, Araip.38U15, Araip.JVJ09, Araip.FR0CD, Araip.X0TV2, Araip.ZQ5XU, Araip.V3F71, Araip.6L5NX, Araip.PX6LZ, Araip.128I8, Araip.55PMS, Araip.E7JWF, Araip.GSF51,
Araip.G8QUM, Araip.DG5P9, Araip.80QLL, Araip.JXN07, Araip.R2KK0, Araip.YY16W, Araip.IC6BW, Araip.VIE9M, Araip.DB6BJ, Araip.WL5P9, Araip.878L6, Araip.52ZM1, Araip.XD9BF, Araip.6J3MX, Araip.68HT0, Araip.XGY21, Araip.64GCN, Araip.N7Y38, Araip.KEH9S, Araip.BG5WL, Araip.2ZM4G, Araip.J8NC0, Araip.A97AI, Araip.K3BUL, Araip.B6F4A,
Araip.K8CUM, Araip.R8Y4Z, Araip.WV1W9, Araip.WT8SM, Araip.JZ9RN, Araip.3LB5A, Araip.Q5MPS, Araip.TG30C, Araip.Z2GVC, Araip.3S1SV, Araip.UM7BZ, Araip.1H6XU, Araip.96E8W, Araip.65K58, Araip.2VT95, Araip.14VDU, Araip.KHF35, Araip.S2G3B, Araip.VU9PS, Araip.525AQ, Araip.UP653, Araip.YR35J, Araip.ZR9MG, Araip.M4P5P, Araip.68IV5,
Araip.DMG2P, Araip.67EXS, Araip.XLI18, Araip.4345S, Araip.05G7M, Araip.H8W0A, Araip.3U3N5, Araip.X6J2J, Araip.AKR06, Araip.H0HXP, Araip.ZLP0T, Araip.SF3ME, Araip.25SMU, Araip.UQJ35, Araip.M14D6, Araip.NC0R6, Araip.Q22J4, Araip.V8B1U, Araip.G9ZI8, Araip.A8GVJ, Araip.IUY31, Araip.7DI11, Araip.D2TMU, Araip.C4HFA, Araip.Q4KH3,
Araip.K12W7, Araip.K7PB0, Araip.Z9NFP, Araip.JPK9F, Araip.18NYT, Araip.CI87W, Araip.M1RTA, Araip.TM3M4, Araip.E92TL, Araip.ZG58E, Araip.38PRS, Araip.78YQN, Araip.Q1VWD, Araip.ZY568, Araip.W9YFB, Araip.P8KAP, Araip.U162Z, Araip.0Z98X, Araip.W6HCI, Araip.37MM8, Araip.3Z54F, Araip.BGM89, Araip.G26F0, Araip.TYV7G, Araip.8G13Q,
Araip.ZS74A, Araip.PVV1N, Araip.HGX4C, Araip.REW9E, Araip.964T2, Araip.IG14N, Araip.L4V14, Araip.IV09Y, Araip.I4QMN, Araip.PR810, Araip.77106, Araip.7NS8Z, Araip.QPF43, Araip.XFU2L, Araip.VBR90, Araip.HPX5B, Araip.B47DN, Araip.Y3GD9, Araip.E7TT5, Araip.MR3VC, Araip.V9RCS, Araip.EKA65, Araip.P8ABP, Araip.68N5F, Araip.386YD,
Araip.ZKZ3K, Araip.685EG, Araip.81ZQE, Araip.YS8I7, Araip.J20VF, Araip.P1SQD, Araip.YN270, Araip.UY32H, Araip.ADV95, Araip.5E6Y7, Araip.WK5JG, Araip.2XW07, Araip.01SIU, Araip.L9B8E, Araip.R9SG0, Araip.60BT5, Araip.J8PPF, Araip.3NL4M, Araip.LD65U, Araip.SRB61, Araip.42H5M, Araip.8N4DF, Araip.S4Q5Q, Araip.W1EUC, Araip.FRU70,
Araip.5KV8L, Araip.S4GGT, Araip.A4TEB, Araip.PKX1N, Araip.39FPQ, Araip.S31HP, Araip.PYL12, Araip.U5PKP, Araip.LL42G, Araip.Y1PVB, Araip.UTZ6Y, Araip.6EU57, Araip.GX1GS, Araip.X1BFI, Araip.XXH4Z, Araip.A74JQ, Araip.QCZ9Y, Araip.1BW2Z, Araip.42C0C, Araip.XK3E2, Araip.3X7VM, Araip.71T2M, Araip.BNH2T, Araip.Z2IAU, Araip.Y6W5S,
Araip.V09WE, Araip.CC2EP, Araip.Q2QGM, Araip.5J704, Araip.3L8X2, Araip.1S5XZ, Araip.7E4WB, Araip.SX5U5, Araip.3PM87, Araip.FVP2Y, Araip.5CZ27, Araip.SWG9K, Araip.75G8B, Araip.F2LMB, Araip.UQJ2B, Araip.96BZB, Araip.KZ8WA, Araip.KD3KX, Araip.0T8DC, Araip.W3QGE, Araip.Q2KHW, Araip.G0KGD, Araip.F3TE1, Araip.ART9V, Araip.8R560,
Araip.U7E4D, Araip.AG7XA, Araip.G11AE, Araip.I5Q0C, Araip.2CM48, Araip.J0ASE, Araip.PE5ZI, Araip.ZFI9N, Araip.BM50M, Araip.H752L, Araip.C51U8, Araip.MY16C, Araip.HSD57, Araip.P9G61, Araip.9T9ZP, Araip.J0J61, Araip.A07PP, Araip.07H9Y, Araip.54LLW, Araip.T7T1I, Araip.U6VQA, Araip.4N8R3, Araip.IPY69, Araip.06FLN, Araip.FHV1D,
Araip.LS077, Araip.HXE74, Araip.E5XJJ, Araip.C7CXI, Araip.0F3YM, Araip.TR7CC, Araip.KDR9B, Araip.Y90LF, Araip.1P1FF, Araip.WNU1M, Araip.CU4DG, Araip.IUX0R, Araip.AG5MM, Araip.VR60I, Araip.W0P0Q, Araip.T6887, Araip.G3TBF, Araip.E6C1X, Araip.H5QZ8, Araip.29533, Araip.6AV95, Araip.CP2IV, Araip.J4IDH, Araip.0V7S5, Araip.5Q9WF,
Araip.2S92X, Araip.Y7ARM, Araip.K9BQM, Araip.FGD5D, Araip.8K2W2, Araip.QQ9AR, Araip.2B1HY, Araip.X52X0, Araip.YG8RE, Araip.X2YPT, Araip.SU2VF, Araip.470KF, Araip.XY1F2, Araip.R2KUU, Araip.413XT, Araip.CCE9R, Araip.N5LTC, Araip.R3DAE, Araip.JV8M8, Araip.R56PS, Araip.RC6RH, Araip.3FG9H, Araip.H3FLV, Araip.S2IAM, Araip.KQ3SG,
Araip.Q80VR, Araip.3ND6D, Araip.XXV1L, Araip.3L1DD, Araip.1FD8A, Araip.W72X4, Araip.YS6YV, Araip.Q1GLT, Araip.U7IR9, Araip.V48CN, Araip.84KAA, Araip.9H1PM, Araip.A830F, Araip.Q865J, Araip.3V9HH, Araip.ZV274, Araip.K5G7V, Araip.JV4PG, Araip.V5FD4, Araip.HYM8C, Araip.R5H9Z, Araip.QL8WJ, Araip.NFH73, Araip.HTH39, Araip.PR0RR,
Araip.LW1XW, Araip.XCY9H, Araip.08W23, Araip.G6RF9, Araip.K8NYK, Araip.125MX, Araip.BFR2E, Araip.G145S, Araip.G2DFW, Araip.X4RTI, Araip.PB3YQ, Araip.T7L11, Araip.H54SK, Araip.UX7QX, Araip.03NN7, Araip.KW08V, Araip.7Y65P, Araip.25URQ, Araip.N3G74, Araip.G96XD, Araip.SPY3R, Araip.W0R6D, Araip.9H3J2, Araip.8JW62, Araip.29A2J,
Araip.38345, Araip.F0D74, Araip.JB7EU, Araip.E3V3Y, Araip.QE1HM, Araip.IRT6C, Araip.WHD06, Araip.956UE, Araip.Y894W, Araip.4T59N, Araip.F1IT3, Araip.XPJ5C, Araip.IH5JS, Araip.AH9LJ, Araip.AY1GU, Araip.X57F0, Araip.U8UTV, Araip.DJ3SV, Araip.Y3ST0, Araip.N7GAW, Araip.JQ9KH, Araip.KBA16, Araip.L8G4T, Araip.XN7XG, Araip.IBW09,
Araip.60FQH, Araip.EZV82, Araip.0Y7II, Araip.QT4K4, Araip.AC9PH, Araip.E0E2F, Araip.V2E5M, Araip.VQ034, Araip.LXW9G, Araip.N519S, Araip.I3Y6R, Araip.H78X2, Araip.EM1U3, Araip.PVV4Q, Araip.ADY7C, Araip.TC8XG, Araip.361WM, Araip.0D6IJ, Araip.GQ0RD, Araip.V7N0C, Araip.G0878, Araip.U32YB, Araip.TGZ8I, Araip.4M4SY, Araip.WB7ML,
Araip.C7A9W, Araip.4P6HT, Araip.L7450, Araip.DY4TJ, Araip.7N7X7, Araip.CDY30, Araip.HY9IJ, Araip.MUK84, Araip.PVQ2W, Araip.08VZ4, Araip.Z3B7G, Araip.BG88A, Araip.W9BA5, Araip.EQ8I1, Araip.DIA58, Araip.A97NN, Araip.1C050, Araip.HA0EK, Araip.0AA7U, Araip.52T5B, Araip.ZBT5M, Araip.EEM6X, Araip.Y6NXQ, Araip.NB3IN, Araip.99KY6,
Araip.6U9BD, Araip.LN188, Araip.64G4K, Araip.10TQ4, Araip.V3FF6, Araip.YKQ4G, Araip.TL3KQ, Araip.PTY19, Araip.JFL5M, Araip.TYA8W, Araip.86RFB, Araip.788L8, Araip.YM74H, Araip.U2YH3, Araip.VU4K1, Araip.QUS0K, Araip.68328, Araip.EKB65, Araip.44JSI, Araip.RWA3K, Araip.D2406, Araip.RQB6S, Araip.WX2CN, Araip.F7QPQ, Araip.J78KM
